L-threonine biosynthesis in Legionella fallonii LLAP-10

Class: Amino-acid biosynthesis. Proteins placed by automatic annotation (unreviewed entries).

Sub-pathway: L-threonine from L-aspartate
Step 1 of 5: aspartate kinase (EC 2.7.2.4); homoserine dehydrogenase (EC 1.1.1.3). Genes: AKHSDH (LFA_1581, A0A098G657)
  L-aspartate + ATP = 4-phospho-L-aspartate + ADP [RHEA:23776]
  L-homoserine + NAD(+) = L-aspartate 4-semialdehyde + NADH + H(+) [RHEA:15757]
  L-homoserine + NADP(+) = L-aspartate 4-semialdehyde + NADPH + H(+) [RHEA:15761]
Step 2 of 5: aspartate-semialdehyde dehydrogenase (EC 1.2.1.11). Genes: asd (LFA_2308, A0A098G888)
  L-aspartate 4-semialdehyde + phosphate + NADP(+) = 4-phospho-L-aspartate + NADPH + H(+) [RHEA:24284]
Step 4 of 5: homoserine kinase (EC 2.7.1.39). Genes: thrB (LFA_1582, A0A098G4U8)
  L-homoserine + ATP = O-phospho-L-homoserine + ADP + H(+) [RHEA:13985]
Step 5 of 5: threonine synthase (EC 4.2.3.1). Genes: LFA_1583 (A0A098G3E0)
  O-phospho-L-homoserine + H2O = L-threonine + phosphate [RHEA:10840]

Not placed at a step:
Other members. Genes: LFA_1953 (A0A098G5U4)
